Glycolysis in Pantoea vagans

Class: Carbohydrate degradation. Proteins placed by automatic annotation (unreviewed entries).

Sub-pathway: D-glyceraldehyde 3-phosphate and glycerone phosphate from D-glucose
Step 2 of 4: glucose-6-phosphate isomerase (EC 5.3.1.9). Genes: pgi (LK04_17605, A0A0U3V5T6)
  alpha-D-glucose 6-phosphate = beta-D-fructose 6-phosphate [RHEA:11816]
Step 3 of 4: 6-phosphofructokinase (EC 2.7.1.11). Genes: LK04_09500 (A0A0U3U8B1), pfkA (LK04_19515, A0A0U3UWJ7)
  beta-D-fructose 6-phosphate + ATP = beta-D-fructose 1,6-bisphosphate + ADP + H(+) [RHEA:16109]
Step 4 of 4: fructose-bisphosphate aldolase (EC 4.1.2.13). Genes: LK04_02880 (A0A0U3V9B2)
  beta-D-fructose 1,6-bisphosphate = D-glyceraldehyde 3-phosphate + dihydroxyacetone phosphate [RHEA:14729]

Sub-pathway: D-glyceraldehyde 3-phosphate from glycerone phosphate
Step 1 of 1: triose-phosphate isomerase (EC 5.3.1.1). Genes: tpiA (LK04_19530, A0A0U3K4A2), LK04_09090 (A0A0U3TBX7)
  D-glyceraldehyde 3-phosphate = dihydroxyacetone phosphate [RHEA:18585]

Sub-pathway: pyruvate from D-glyceraldehyde 3-phosphate
Step 2 of 5: phosphoglycerate kinase (EC 2.7.2.3). Genes: pgk (LK04_02875, A0A0U3T8R2)
  (2R)-3-phosphoglycerate + ATP = (2R)-3-phospho-glyceroyl phosphate + ADP [RHEA:14801]
Step 3 of 5: phosphoglycerate mutase (2,3-diphosphoglycerate-dependent) (EC 5.4.2.11); phosphoglycerate mutase (2,3-diphosphoglycerate-independent) (EC 5.4.2.12). Genes: gpmA (LK04_12940, A0A0U3KX63), gpmB (LK04_15815, A0A0U3T6U4)
  (2R)-2-phosphoglycerate = (2R)-3-phosphoglycerate [RHEA:15901]
Step 4 of 5: phosphopyruvate hydratase (EC 4.2.1.11). Genes: eno (LK04_03420, A0A0U3UNP1)
  (2R)-2-phosphoglycerate = phosphoenolpyruvate + H2O [RHEA:10164]
Step 5 of 5: pyruvate kinase (EC 2.7.1.40). Genes: LK04_07440 (A0A0U3TE23), LK04_10315 (A0A0U3UFE6)
  pyruvate + ATP = phosphoenolpyruvate + ADP + H(+) [RHEA:18157]
